One subsystem of EMBL GEMs Dendrosporobacter quercicolus DSM 1736, a genome-scale metabolic model of Dendrosporobacter quercicolus DSM 1736: 94 reactions and 12 genes.
The model file names no subsystems; reactions are grouped by the subsystem or pathway that their identifiers have in BiGG, VMH, KEGG or MetaCyc, so a group may be only a fragment of its pathway.

1. Acyl-(acyl carrier protein):phosphate acyltransferase (C12:0)
   Dodecanoyl-ACP (n-C12:0ACP) + H+ + Phosphate -> Acyl carrier protein + Dodecanoly-phosphate (n-C12:0)  (cytosol)
   Genes: WP_092067516.1

2. Acyl-phosphate:glycerol-3-phosphate acyltransferase (C12:0)
   Dodecanoly-phosphate (n-C12:0) + Glycerol 3-phosphate -> 1-dodecanoyl-sn-glycerol 3-phosphate + H+ + Phosphate  (cytosol)
   Genes: WP_092067449.1

3. 1-tetradecanoyl-sn-glycerol 3-phosphate O-acyltransferase (n-C12:0), EC 2.3.1.51
   1-dodecanoyl-sn-glycerol 3-phosphate + Dodecanoyl-ACP (n-C12:0ACP) -> Acyl carrier protein + 1,2-didodecanoyl-sn-glycerol 3-phosphate  (cytosol)

4. CDP-diacylglycerol synthetase (n-C12:0), EC 2.7.7.41
   CTP + H+ + 1,2-didodecanoyl-sn-glycerol 3-phosphate -> CDP-1,2-didodecanoylglycerol + Diphosphate  (cytosol)
   Genes: WP_092067723.1 or WP_092068257.1

5. Phosphatidylserine syntase (n-C12:0), EC 2.7.8.8
   CDP-1,2-didodecanoylglycerol + L-Serine -> CMP + H+ + Phosphatidylserine (didodecanoyl, n-C12:0)  (cytosol)
   Genes: WP_092067989.1

6. Phosphatidylserine decarboxylase (n-C12:0), EC 4.1.1.65
   H+ + Phosphatidylserine (didodecanoyl, n-C12:0) -> CO2 + Phosphatidylethanolamine (didodecanoyl, n-C12:0)  (cytosol)
   Genes: WP_092067991.1

7. Acyl-(acyl carrier protein):phosphate acyltransferase (C14:0)
   H+ + Myristoyl-ACP (n-C14:0ACP) + Phosphate -> Acyl carrier protein + Tetradecanoyl-phosphate (n-C14:0)  (cytosol)
   Genes: WP_092067516.1

8. Acyl-phosphate:glycerol-3-phosphate acyltransferase (C14:0)
   Glycerol 3-phosphate + Tetradecanoyl-phosphate (n-C14:0) -> 1-tetradecanoyl-sn-glycerol 3-phosphate + H+ + Phosphate  (cytosol)
   Genes: WP_092067449.1

9. 1-tetradecanoyl-sn-glycerol 3-phosphate O-acyltransferase (n-C14:0), EC 2.3.1.51
   1-tetradecanoyl-sn-glycerol 3-phosphate + Myristoyl-ACP (n-C14:0ACP) -> Acyl carrier protein + 1,2-ditetradecanoyl-sn-glycerol 3-phosphate  (cytosol)

10. CDP-diacylglycerol synthetase (n-C14:0), EC 2.7.7.41
   CTP + H+ + 1,2-ditetradecanoyl-sn-glycerol 3-phosphate -> CDP-1,2-ditetradecanoylglycerol + Diphosphate  (cytosol)
   Genes: WP_092067723.1 or WP_092068257.1

11. Phosphatidylserine syntase (n-C14:0)
   CDP-1,2-ditetradecanoylglycerol + L-Serine -> CMP + H+ + Phosphatidylserine (ditetradecanoyl, n-C14:0)  (cytosol)
   Genes: WP_092067989.1

12. Phosphatidylserine decarboxylase (n-C14:0)
   H+ + Phosphatidylserine (ditetradecanoyl, n-C14:0) -> CO2 + Phosphatidylethanolamine (ditetradecanoyl, n-C14:0)  (cytosol)
   Genes: WP_092067991.1

13. Acyl-(acyl carrier protein):phosphate acyltransferase (C14:1)
   H+ + Phosphate + Cis-tetradec-7-enoyl-[acyl-carrier protein] (n-C14:1) -> Acyl carrier protein + Tetradecanoyl-phosphate (n-C14:1)  (cytosol)
   Genes: WP_092067516.1

14. Acyl-phosphate:glycerol-3-phosphate acyltransferase (C14:1)
   Glycerol 3-phosphate + Tetradecanoyl-phosphate (n-C14:1) -> 1-tetradec-7-enoyl-sn-glycerol 3-phosphate + H+ + Phosphate  (cytosol)
   Genes: WP_092067449.1

15. 1-tetradec-7-enoyl-sn-glycerol 3-phosphate O-acyltransferase (n-C14:1), EC 2.3.1.51
   1-tetradec-7-enoyl-sn-glycerol 3-phosphate + Cis-tetradec-7-enoyl-[acyl-carrier protein] (n-C14:1) -> Acyl carrier protein + 1,2-ditetradec-7-enoyl-sn-glycerol 3-phosphate  (cytosol)

16. CDP-diacylglycerol synthetase (n-C14:1), EC 2.7.7.41
   CTP + H+ + 1,2-ditetradec-7-enoyl-sn-glycerol 3-phosphate -> CDP-1,2-ditetradec-7-enoylglycerol + Diphosphate  (cytosol)
   Genes: WP_092068257.1

17. Phosphatidylserine syntase (n-C14:1)
   CDP-1,2-ditetradec-7-enoylglycerol + L-Serine -> CMP + H+ + Phosphatidylserine (ditetradec-7-enoyl, n-C14:1)  (cytosol)
   Genes: WP_092067989.1

18. Phosphatidylserine decarboxylase (n-C14:1)
   H+ + Phosphatidylserine (ditetradec-7-enoyl, n-C14:1) -> CO2 + Phosphatidylethanolamine (ditetradec-7-enoyl, n-C14:1)  (cytosol)
   Genes: WP_092067991.1

19. Acyl-(acyl carrier protein):phosphate acyltransferase (C16:0)
   H+ + Palmitoyl-ACP (n-C16:0ACP) + Phosphate -> Acyl carrier protein + Hexadecanoyl-phosphate (n-C16:0)  (cytosol)
   Genes: WP_092067516.1

20. Acyl-phosphate:glycerol-3-phosphate acyltransferase (C16:0)
   Glycerol 3-phosphate + Hexadecanoyl-phosphate (n-C16:0) -> 1-hexadecanoyl-sn-glycerol 3-phosphate + H+ + Phosphate  (cytosol)
   Genes: WP_092067449.1

21. 1-hexadecanoyl-sn-glycerol 3-phosphate O-acyltransferase (n-C16:0), EC 2.3.1.51
   1-hexadecanoyl-sn-glycerol 3-phosphate + Palmitoyl-ACP (n-C16:0ACP) -> Acyl carrier protein + 1,2-dihexadecanoyl-sn-glycerol 3-phosphate  (cytosol)
   Genes: WP_092067435.1

22. CDP-diacylglycerol synthetase (n-C16:0), EC 2.7.7.41
   CTP + H+ + 1,2-dihexadecanoyl-sn-glycerol 3-phosphate -> CDP-1,2-dihexadecanoylglycerol + Diphosphate  (cytosol)
   Genes: WP_092067723.1 or WP_092068257.1

23. Phosphatidylglycerol synthase (n-C16:0), EC 2.7.8.5
   CDP-1,2-dihexadecanoylglycerol + Glycerol 3-phosphate -> CMP + H+ + Phosphatidylglycerophosphate (dihexadecanoyl, n-C16:0)  (cytosol)

24. Phosphatidylglycerol phosphate phosphatase (n-C16:0), EC 3.1.3.27
   H2O + Phosphatidylglycerophosphate (dihexadecanoyl, n-C16:0) -> Phosphatidylglycerol (dihexadecanoyl, n-C16:0) + Phosphate  (cytosol)

25. Phosphatidylserine syntase (n-C16:0), EC 2.7.8.8
   CDP-1,2-dihexadecanoylglycerol + L-Serine -> CMP + H+ + Phosphatidylserine (dihexadecanoyl, n-C16:0)  (cytosol)
   Genes: WP_092067989.1

26. Phosphatidylserine decarboxylase (n-C16:0), EC 4.1.1.65
   H+ + Phosphatidylserine (dihexadecanoyl, n-C16:0) -> CO2 + Phosphatidylethanolamine (dihexadecanoyl, n-C16:0)  (cytosol)
   Genes: WP_092067991.1

27. Acyl-(acyl carrier protein):phosphate acyltransferase (C16:1)
   H+ + Cis-hexadec-9-enoyl-[acyl-carrier protein] (n-C16:1) + Phosphate -> Acyl carrier protein + Hexadecanoyl-phosphate (n-C16:1)  (cytosol)
   Genes: WP_092067516.1

28. Acyl-phosphate:glycerol-3-phosphate acyltransferase (C16:1)
   Glycerol 3-phosphate + Hexadecanoyl-phosphate (n-C16:1) -> 1-hexadec-9-enoyl-sn-glycerol 3-phosphate + H+ + Phosphate  (cytosol)
   Genes: WP_092067449.1

29. 1-hexadec-7-enoyl-sn-glycerol 3-phosphate O-acyltransferase (n-C16:1), EC 2.3.1.51
   1-hexadec-9-enoyl-sn-glycerol 3-phosphate + Cis-hexadec-9-enoyl-[acyl-carrier protein] (n-C16:1) -> Acyl carrier protein + 1,2-dihexadec-9-enoyl-sn-glycerol 3-phosphate  (cytosol)
   Genes: WP_092067435.1

30. CDP-diacylglycerol synthetase (n-C16:1), EC 2.7.7.41
   CTP + H+ + 1,2-dihexadec-9-enoyl-sn-glycerol 3-phosphate -> CDP-1,2-dihexadec-9-enoylglycerol + Diphosphate  (cytosol)
   Genes: WP_092067723.1 or WP_092068257.1

31. Phosphatidylglycerol synthase (n-C16:1), EC 2.7.8.5
   CDP-1,2-dihexadec-9-enoylglycerol + Glycerol 3-phosphate -> CMP + H+ + Phosphatidylglycerophosphate (dihexadec-9-enoyl, n-C16:1)  (cytosol)

32. Phosphatidylserine syntase (n-C16:1), EC 2.7.8.8
   CDP-1,2-dihexadec-9-enoylglycerol + L-Serine -> CMP + H+ + Phosphatidylserine (dihexadec-9-enoyl, n-C16:1)  (cytosol)
   Genes: WP_092067989.1

33. Phosphatidylserine decarboxylase (n-C16:1), EC 4.1.1.65
   H+ + Phosphatidylserine (dihexadec-9-enoyl, n-C16:1) -> CO2 + Phosphatidylethanolamine (dihexadec-9enoyl, n-C16:1)  (cytosol)
   Genes: WP_092067991.1

34. Acyl-(acyl carrier protein):phosphate acyltransferase (C18:0)
   H+ + Octadecanoyl-ACP (n-C18:0ACP) + Phosphate -> Acyl carrier protein + Octadecanoyl-phosphate (n-C18:0)  (cytosol)
   Genes: WP_092067516.1

35. Acyl-phosphate:glycerol-3-phosphate acyltransferase (C18:0)
   Glycerol 3-phosphate + Octadecanoyl-phosphate (n-C18:0) -> 1-octadecanoyl-sn-glycerol 3-phosphate + H+ + Phosphate  (cytosol)
   Genes: WP_092067449.1

36. 1-octadecanoyl-sn-glycerol 3-phosphate O-acyltransferase (n-C18:0), EC 2.3.1.51
   1-octadecanoyl-sn-glycerol 3-phosphate + Octadecanoyl-ACP (n-C18:0ACP) -> Acyl carrier protein + 1,2-dioctadecanoyl-sn-glycerol 3-phosphate  (cytosol)
   Genes: WP_092067435.1

37. CDP-diacylglycerol synthetase (n-C18:0), EC 2.7.7.41
   CTP + H+ + 1,2-dioctadecanoyl-sn-glycerol 3-phosphate -> CDP-1,2-dioctadecanoylglycerol + Diphosphate  (cytosol)
   Genes: WP_092067723.1 or WP_092068257.1

38. Phosphatidylglycerol synthase (n-C18:0), EC 2.7.8.5
   CDP-1,2-dioctadecanoylglycerol + Glycerol 3-phosphate -> CMP + H+ + Phosphatidylglycerophosphate (dioctadecanoyl, n-C18:0)  (cytosol)

39. Phosphatidylserine syntase (n-C18:0), EC 2.7.8.8
   CDP-1,2-dioctadecanoylglycerol + L-Serine -> CMP + H+ + Phosphatidylserine (dioctadecanoyl, n-C18:0)  (cytosol)
   Genes: WP_092067989.1

40. Phosphatidylserine decarboxylase (n-C18:0), EC 4.1.1.65
   H+ + Phosphatidylserine (dioctadecanoyl, n-C18:0) -> CO2 + Phosphatidylethanolamine (dioctadecanoyl, n-C18:0)  (cytosol)
   Genes: WP_092067991.1

41. Acyl-(acyl carrier protein):phosphate acyltransferase (C18:1)
   H+ + Cis-octadec-11-enoyl-[acyl-carrier protein] (n-C18:1) + Phosphate -> Acyl carrier protein + Octadecanoyl-phosphate (n-C18:1)  (cytosol)
   Genes: WP_092067516.1

42. Acyl-phosphate:glycerol-3-phosphate acyltransferase (C18:1)
   Glycerol 3-phosphate + Octadecanoyl-phosphate (n-C18:1) -> 1-octadec-11-enoyl-sn-glycerol 3-phosphate + H+ + Phosphate  (cytosol)
   Genes: WP_092067449.1

43. 1-octadec-7-enoyl-sn-glycerol 3-phosphate O-acyltransferase (n-C18:1), EC 2.3.1.51
   1-octadec-11-enoyl-sn-glycerol 3-phosphate + Cis-octadec-11-enoyl-[acyl-carrier protein] (n-C18:1) -> Acyl carrier protein + 1,2-dioctadec-11-enoyl-sn-glycerol 3-phosphate  (cytosol)
   Genes: WP_092067435.1

44. CDP-diacylglycerol synthetase (n-C18:1), EC 2.7.7.41
   CTP + H+ + 1,2-dioctadec-11-enoyl-sn-glycerol 3-phosphate -> CDP-1,2-dioctadec-11-enoylglycerol + Diphosphate  (cytosol)
   Genes: WP_092067723.1 or WP_092068257.1

45. Phosphatidylglycerol synthase (n-C18:1), EC 2.7.8.5
   CDP-1,2-dioctadec-11-enoylglycerol + Glycerol 3-phosphate -> CMP + H+ + Phosphatidylglycerophosphate (dioctadec-11-enoyl, n-C18:1)  (cytosol)

46. Phosphatidylserine syntase (n-C18:1), EC 2.7.8.8
   CDP-1,2-dioctadec-11-enoylglycerol + L-Serine -> CMP + H+ + Phosphatidylserine (dioctadec-11-enoyl, n-C18:1)  (cytosol)
   Genes: WP_092067989.1

47. Phosphatidylserine decarboxylase (n-C18:1), EC 4.1.1.65
   H+ + Phosphatidylserine (dioctadec-11-enoyl, n-C18:1) -> CO2 + Phosphatidylethanolamine (dioctadec-11-enoyl, n-C18:1)  (cytosol)
   Genes: WP_092067991.1

48. Diacylglycerol kinase (n-C12:0)
   1,2-Diacyl-sn-glycerol (didodecanoyl, n-C12:0) + ATP -> ADP + H+ + 1,2-didodecanoyl-sn-glycerol 3-phosphate  (cytosol)
   Genes: WP_092068474.1

49. Diacylglycerol kinase (n-C14:0)
   1,2-Diacyl-sn-glycerol (ditetradecanoyl, n-C14:0) + ATP -> ADP + H+ + 1,2-ditetradecanoyl-sn-glycerol 3-phosphate  (cytosol)
   Genes: WP_092068474.1

50. Diacylglycerol kinase (n-C16:0), EC 2.7.1.107
   1,2-Diacyl-sn-glycerol (dihexadecanoyl, n-C16:0) + ATP -> ADP + H+ + 1,2-dihexadecanoyl-sn-glycerol 3-phosphate  (cytosol)
   Genes: WP_092068474.1

51. Diacylglycerol kinase (n-C16:1)
   1,2-Diacyl-sn-glycerol (dihexadec-9-enoyl, n-C16:1) + ATP -> ADP + H+ + 1,2-dihexadec-9-enoyl-sn-glycerol 3-phosphate  (cytosol)
   Genes: WP_092068474.1

52. Diacylglycerol kinase (n-C18:0)
   1,2-Diacyl-sn-glycerol (dioctadecanoyl, n-C18:0) + ATP -> ADP + H+ + 1,2-dioctadecanoyl-sn-glycerol 3-phosphate  (cytosol)
   Genes: WP_092068474.1

53. Diacylglycerol kinase (n-C18:1)
   1,2-Diacyl-sn-glycerol (dioctadec-11-enoyl, n-C18:1) + ATP -> ADP + H+ + 1,2-dioctadec-11-enoyl-sn-glycerol 3-phosphate  (cytosol)
   Genes: WP_092068474.1

54. Glycerophosphodiester phosphodiesterase (Glycerophosphocholine), EC 3.1.4.46
   Sn-Glycero-3-phosphocholine + H2O -> Choline + Glycerol 3-phosphate + H+  (cytosol)
   Genes: WP_092074776.1

55. Glycerol-3-phosphate acyltransferase (C16:0), EC 2.3.1.15
   Glycerol 3-phosphate + Palmitoyl-ACP (n-C16:0ACP) -> 1-hexadecanoyl-sn-glycerol 3-phosphate + Acyl carrier protein  (cytosol)
   Genes: WP_092067449.1

56. Glycerol-3-phosphate acyltransferase (C16:1), EC 2.3.1.15
   Glycerol 3-phosphate + Cis-hexadec-9-enoyl-[acyl-carrier protein] (n-C16:1) -> 1-hexadec-9-enoyl-sn-glycerol 3-phosphate + Acyl carrier protein  (cytosol)
   Genes: WP_092067449.1

57. Glycerol-3-phosphate acyltransferase (C18:0), EC 2.3.1.15
   Glycerol 3-phosphate + Octadecanoyl-ACP (n-C18:0ACP) -> 1-octadecanoyl-sn-glycerol 3-phosphate + Acyl carrier protein  (cytosol)
   Genes: WP_092067449.1

58. Glycerol-3-phosphate acyltransferase (C18:1), EC 2.3.1.15
   Glycerol 3-phosphate + Cis-octadec-11-enoyl-[acyl-carrier protein] (n-C18:1) -> 1-octadec-11-enoyl-sn-glycerol 3-phosphate + Acyl carrier protein  (cytosol)
   Genes: WP_092067449.1

59. Glycerol-3-phosphate dehydrogenase (NAD), EC 1.1.1.94
   Glycerol 3-phosphate + NAD+ <-> Dihydroxyacetone phosphate + H+ + NADH  (cytosol)
   Genes: WP_092067452.1 or WP_092073584.1

60. Lysophospholipase L2 (2-acylglycerophosphoethanolamine, n-C14:0)
   2-Acyl-sn-glycero-3-phosphoethanolamine (n-C14:0) + H2O -> Sn-Glycero-3-phosphoethanolamine + H+ + Tetradecanoate (n-C14:0)  (cytosol)

61. Glycerophosphodiester phosphodiesterase (Glycerophosphoethanolamine), EC 3.1.4.46
   Sn-Glycero-3-phosphoethanolamine + H2O -> Ethanolamine + Glycerol 3-phosphate + H+  (cytosol)
   Genes: WP_092074776.1

62. Lysophospholipase L2 (2-acylglycerophosphoethanolamine, n-C14:1)
   2-Acyl-sn-glycero-3-phosphoethanolamine (n-C14:1) + H2O -> Sn-Glycero-3-phosphoethanolamine + H+ + Tetradecenoate (n-C14:1)  (cytosol)

63. 2-acyl-glycerophospho-glycerol acyltransferase (n-C14:1)
   2-Acyl-sn-glycero-3-phosphoglycerol (n-C14:1) + ATP + Tetradecenoate (n-C14:1) -> AMP + Phosphatidylglycerol (ditetradec-7-enoyl, n-C14:1) + Diphosphate  (cytosol)

64. Lysophospholipase L2 (2-acylglycerophosphoethanolamine, n-C16:0), EC 3.1.1.5
   2-Acyl-sn-glycero-3-phosphoethanolamine (n-C16:0) + H2O -> Sn-Glycero-3-phosphoethanolamine + H+ + Hexadecanoate (n-C16:0)  (cytosol)
   Genes: WP_092069505.1

65. Lysophospholipase L2 (2-acylglycerophosphoethanolamine, n-C16:1)
   2-Acyl-sn-glycero-3-phosphoethanolamine (n-C16:1) + H2O -> Sn-Glycero-3-phosphoethanolamine + H+ + Hexadecenoate (n-C16:1)  (cytosol)

66. Lysophospholipase L2 (2-acylglycerophosphoethanolamine, n-C18:0), EC 3.1.1.5
   2-Acyl-sn-glycero-3-phosphoethanolamine (n-C18:0) + H2O -> Sn-Glycero-3-phosphoethanolamine + H+ + Octadecanoate (n-C18:0)  (cytosol)
   Genes: WP_092069505.1

67. Lysophospholipase L2 (2-acylglycerophosphoglycerol, n-C16:1)
   2-Acyl-sn-glycero-3-phosphoglycerol (n-C16:1) + H2O -> Glycerophosphoglycerol + H+ + Hexadecenoate (n-C16:1)  (cytosol)

68. Glycerophosphodiester phosphodiesterase (Glycerophosphoglycerol), EC 3.1.4.46
   Glycerophosphoglycerol + H2O -> Glycerol + Glycerol 3-phosphate + H+  (cytosol)
   Genes: WP_092074776.1

69. Phosphatidate phosphatase (periplasmic, n-C12:0)
   H2O + 1,2-didodecanoyl-sn-glycerol 3-phosphate -> 1,2-Diacyl-sn-glycerol (didodecanoyl, n-C12:0) + Phosphate  (periplasm)

70. Phosphatidate phosphatase (periplasmic, n-C14:0)
   H2O + 1,2-ditetradecanoyl-sn-glycerol 3-phosphate -> 1,2-Diacyl-sn-glycerol (ditetradecanoyl, n-C14:0) + Phosphate  (periplasm)

71. Phosphatidate phosphatase (periplasmic, n-C16:0), EC 3.1.3.4
   H2O + 1,2-dihexadecanoyl-sn-glycerol 3-phosphate -> 1,2-Diacyl-sn-glycerol (dihexadecanoyl, n-C16:0) + Phosphate  (periplasm)

72. Phosphatidate phosphatase (periplasmic, n-C16:1)
   H2O + 1,2-dihexadec-9-enoyl-sn-glycerol 3-phosphate -> 1,2-Diacyl-sn-glycerol (dihexadec-9-enoyl, n-C16:1) + Phosphate  (periplasm)

73. Phosphatidate phosphatase (periplasmic, n-C18:0)
   H2O + 1,2-dioctadecanoyl-sn-glycerol 3-phosphate -> 1,2-Diacyl-sn-glycerol (dioctadecanoyl, n-C18:0) + Phosphate  (periplasm)

74. Phosphatidate phosphatase (periplasmic, n-C18:1)
   H2O + 1,2-dioctadec-11-enoyl-sn-glycerol 3-phosphate -> 1,2-Diacyl-sn-glycerol (dioctadec-11-enoyl, n-C18:1) + Phosphate  (periplasm)

75. Phosphatidylglycerol phosphate phosphatase (periplasm, n-C16:1), EC 3.1.3.27
   H2O + Phosphatidylglycerophosphate (dihexadec-9-enoyl, n-C16:1) -> Phosphatidylglycerol (dihexadec-9-enoyl, n-C16:1) + Phosphate  (periplasm)

76. Phospholipase A1 (phosphatidylglycerol, n-C16:1) (periplasm)
   H2O + Phosphatidylglycerol (dihexadec-9-enoyl, n-C16:1) -> 2-Acyl-sn-glycero-3-phosphoglycerol (n-C16:1) + H+ + Hexadecenoate (n-C16:1)  (periplasm)

77. Phosphatidylglycerol phosphate phosphatase (periplasm, n-C18:0), EC 3.1.3.27
   H2O + Phosphatidylglycerophosphate (dioctadecanoyl, n-C18:0) -> Phosphatidylglycerol (dioctadecanoyl, n-C18:0) + Phosphate  (periplasm)

78. Phospholipase A2 (phosphatidylglycerol, n-C18:0) (periplasm)
   H2O + Phosphatidylglycerol (dioctadecanoyl, n-C18:0) -> 1-Acyl-sn-glycero-3-phosphoglycerol (n-C18:0) + H+ + Octadecanoate (n-C18:0)  (periplasm)

79. Lysophospholipase L1 (2-acylglycerophosphoglycerol, n-C18:0) (periplasm)
   1-Acyl-sn-glycero-3-phosphoglycerol (n-C18:0) + H2O -> Glycerophosphoglycerol + H+ + Octadecanoate (n-C18:0)  (periplasm)

80. Phosphatidylglycerol phosphate phosphatase (periplasm, n-C18:1), EC 3.1.3.27
   H2O + Phosphatidylglycerophosphate (dioctadec-11-enoyl, n-C18:1) -> Phosphatidylglycerol (dioctadec-11-enoyl, n-C18:1) + Phosphate  (periplasm)

81. Phospholipase A2 (phosphatidylglycerol, n-C18:1) (periplasm)
   H2O + Phosphatidylglycerol (dioctadec-11-enoyl, n-C18:1) -> 1-Acyl-sn-glycero-3-phosphoglycerol (n-C18:1) + H+ + Octadecenoate (n-C18:1)  (periplasm)

82. Lysophospholipase L1 (2-acylglycerophosphoglycerol, n-C18:1) (periplasm)
   1-Acyl-sn-glycero-3-phosphoglycerol (n-C18:1) + H2O -> Glycerophosphoglycerol + H+ + Octadecenoate (n-C18:1)  (periplasm)

83. Phospholipase A1 (phosphatidylethanolamine, n-C14:0) (periplasm)
   H2O + Phosphatidylethanolamine (ditetradecanoyl, n-C14:0) -> 2-Acyl-sn-glycero-3-phosphoethanolamine (n-C14:0) + H+ + Tetradecanoate (n-C14:0)  (periplasm)

84. Phospholipase A1 (phosphatidylethanolamine, n-C14:1) (periplasm)
   H2O + Phosphatidylethanolamine (ditetradec-7-enoyl, n-C14:1) -> 2-Acyl-sn-glycero-3-phosphoethanolamine (n-C14:1) + H+ + Tetradecenoate (n-C14:1)  (periplasm)

85. Phospholipase A1 (phosphatidylethanolamine, n-C16:0) (periplasm), EC 3.1.1.32
   H2O + Phosphatidylethanolamine (dihexadecanoyl, n-C16:0) -> 2-Acyl-sn-glycero-3-phosphoethanolamine (n-C16:0) + H+ + Hexadecanoate (n-C16:0)  (periplasm)

86. Phospholipase A1 (phosphatidylethanolamine, n-C16:1) (periplasm)
   H2O + Phosphatidylethanolamine (dihexadec-9enoyl, n-C16:1) -> 2-Acyl-sn-glycero-3-phosphoethanolamine (n-C16:1) + H+ + Hexadecenoate (n-C16:1)  (periplasm)

87. Phospholipase A1 (phosphatidylethanolamine, n-C18:0) (periplasm), EC 3.1.1.32
   H2O + Phosphatidylethanolamine (dioctadecanoyl, n-C18:0) -> 2-Acyl-sn-glycero-3-phosphoethanolamine (n-C18:0) + H+ + Octadecanoate (n-C18:0)  (periplasm)

88. Phospholipase A1 (phosphatidylglycerol, n-C14:1) (periplasm)
   H2O + Phosphatidylglycerol (ditetradec-7-enoyl, n-C14:1) -> 2-Acyl-sn-glycero-3-phosphoglycerol (n-C14:1) + H+ + Tetradecenoate (n-C14:1)  (periplasm)

89. Phospholipase A2 (phosphatidate, n-C14:1) (periplasm), EC 3.1.1.4
   H2O + 1,2-ditetradec-7-enoyl-sn-glycerol 3-phosphate -> 1-tetradec-7-enoyl-sn-glycerol 3-phosphate + H+ + Tetradecenoate (n-C14:1)  (periplasm)

90. Lysophospholipase L1 (2-acylglycerophosphotidate, n-C14:1) (periplasm), EC 3.1.1.5
   1-tetradec-7-enoyl-sn-glycerol 3-phosphate + H2O -> Glycerol 3-phosphate + H+ + Tetradecenoate (n-C14:1)  (periplasm)

91. Phospholipase A2 (phosphatidylethanolamine, n-C12:0) (periplasm)
   H2O + Phosphatidylethanolamine (didodecanoyl, n-C12:0) -> 1-Acyl-sn-glycero-3-phosphoethanolamine (n-C12:0) + Dodecanoate (n-C12:0) + H+  (periplasm)

92. Lysophospholipase L1 (2-acylglycerophosphoethanolamine, n-C12:0) (periplasm)
   1-Acyl-sn-glycero-3-phosphoethanolamine (n-C12:0) + H2O -> Dodecanoate (n-C12:0) + Sn-Glycero-3-phosphoethanolamine + H+  (periplasm)

93. Phospholipase A2 (phosphatidylglycerol, n-C16:0) (periplasm)
   H2O + Phosphatidylglycerol (dihexadecanoyl, n-C16:0) -> 1-Acyl-sn-glycero-3-phosphoglycerol (n-C16:0) + H+ + Hexadecanoate (n-C16:0)  (periplasm)

94. Lysophospholipase L1 (2-acylglycerophosphoglycerol, n-C16:0) (periplasm)
   1-Acyl-sn-glycero-3-phosphoglycerol (n-C16:0) + H2O -> Glycerophosphoglycerol + H+ + Hexadecanoate (n-C16:0)  (periplasm)

Genes: WP_092067516.1, WP_092067435.1, WP_092067449.1, WP_092068474.1, WP_092067723.1, WP_092068257.1, WP_092067452.1, WP_092073584.1, WP_092074776.1, WP_092069505.1, WP_092067991.1, WP_092067989.1

Subsystem: Glycerophospholipid metabolism